Pathway: Taurine and hypotaurine metabolism - Microlunatus phosphovorus
KEGG pathway mph00430
Organism: Microlunatus phosphovorus (Prokaryotes > Bacteria > Actinomycetota > Microlunatus)
The steps and any description are KEGG's general ones. This genome's genes are matched to them by orthology.
Class: Metabolism > Metabolism of other amino acids

Phosphate acetyltransferase-acetate kinase pathway, acetyl-CoA => acetate (module M00579, complete in this genome):
1. Acetyl-CoA <=> Acetyl phosphate. Acetyl-CoA + Orthophosphate <=> CoA + Acetyl phosphate (R00230, EC 2.3.1.8). Catalysed by phosphate acetyltransferase: pta (MLP_01330).
2. Acetyl phosphate <=> Acetate. ATP + Acetate <=> ADP + Acetyl phosphate (R00315, EC 2.7.2.1). Catalysed by acetate kinase: ackA (MLP_01320).

Further reactions:
2-Oxoglutarate + Taurine => L-Glutamate + Sulfoacetaldehyde. Taurine + 2-Oxoglutarate <=> Sulfoacetaldehyde + L-Glutamate (R01684, EC 2.6.1.55). Catalysed by taurine---2-oxoglutarate transaminase: MLP_24070.
L-Glutamate => 2-Oxoglutarate. L-Glutamate + NAD+ + H2O <=> 2-Oxoglutarate + Ammonia + NADH + H+ (R00243, EC 1.4.1.2). Catalysed by glutamate dehydrogenase: gdh (MLP_32280).
Taurine => 5-L-Glutamyl-taurine. (5-L-Glutamyl)-peptide + Taurine <=> Peptide + 5-L-Glutamyl-taurine (R01687, EC 2.3.2.2). Catalysed by gamma-glutamyltranspeptidase / glutathione hydrolase: ggt (MLP_10910).
L-Alanine <=> Pyruvate. L-Alanine + NAD+ + H2O <=> Pyruvate + Ammonia + NADH + H+ (R00396, EC 1.4.1.1). Catalysed by alanine dehydrogenase: ald (MLP_09840), ald (MLP_17490).

Compounds on the reference map, across all species:
Pyruvate; Acetyl-CoA; L-Glutamate; 2-Oxoglutarate; Acetate; L-Alanine; Acetaldehyde; Sulfite; L-Cysteine; Acetyl phosphate; Taurine; L-Cysteate; Hypotaurine; Sulfoacetaldehyde; 3-Sulfino-L-alanine; Cysteamine; Taurocyamine; N-Phosphotaurocyamine; Taurocholate; 2-Hydroxyethanesulfonate; 5-L-Glutamyl-taurine; Aminoacetaldehyde; Sulfoacetate; Sulfoacetyl-CoA

Modules complete in this genome:
Phosphate acetyltransferase-acetate kinase pathway, acetyl-CoA => acetate (M00579)

Related pathways:
Cysteine and methionine metabolism; Cyanoamino acid metabolism; Glutathione metabolism; Pyruvate metabolism; Sulfur metabolism
